LPS core biosynthesis in Cloacibacterium normanense

Class: Bacterial outer membrane biogenesis. Proteins placed by automatic annotation (unreviewed entries).

Member: lipid IVA 3-deoxy-D-manno-octulosonic acid transferase (EC 2.4.99.12). Genes: BHF72_1959 (A0A1E5UF69)
  lipid IVA (E. coli) + CMP-3-deoxy-beta-D-manno-octulosonate = alpha-Kdo-(2->6)-lipid IVA (E. coli) + CMP + H(+) [RHEA:28066]
